# RNA processing > mRNA silencing > transacting siRNA pathway > regulatory protein (CLSY3/4)

Organism: Asparagus officinalis
Source: MapMan bin assignment (PLAZA 5.0)

Genes assigned to this bin (1):
- evm.TU.AsparagusV1_04.2656.V1.1

Identifier: 16.9.1.2
Parent bin: RNA processing > mRNA silencing > transacting siRNA pathway
